Organism: Citrus clementina
Source: MapMan bin assignment (PLAZA 5.0)

Genes assigned to this bin (1):
- LOC18037918 (light-harvesting complex-like protein OHP1, chloroplastic)

MapMan bin: Photosynthesis > photophosphorylation > photosystem II > assembly > HCF244-OHP assembly factor complex > component OHP1
Identifier: 1.1.1.3.7.2
Parent bin: Photosynthesis > photophosphorylation > photosystem II > assembly > HCF244-OHP assembly factor complex
